Glycogen biosynthesis in Thiorhodococcus minor

Class: Glycan biosynthesis. Proteins placed by automatic annotation (unreviewed entries).

Member: glucose-1-phosphate adenylyltransferase (EC 2.7.7.27). Genes: glgC (G3446_04960, A0A6M0JY26), glgC (G3446_05440, A0A6M0JZ19)
  alpha-D-glucose 1-phosphate + ATP + H(+) = ADP-alpha-D-glucose + diphosphate [RHEA:12120]
Member: starch synthase (EC 2.4.1.21). Genes: glgA (G3446_03155, A0A6M0JV22), glgA (G3446_07350, A0A6M0JVY9), glgA (G3446_08465, A0A6M0JZ45)
  [(1->4)-alpha-D-glucosyl](n) + ADP-alpha-D-glucose = [(1->4)-alpha-D-glucosyl](n+1) + ADP + H(+) [RHEA:18189]
Other members. Genes: glgB (G3446_04955, A0A6M0JUQ9)
